Thiamine metabolism - Spiractinospora alimapuensis
KEGG pathway saiu00730
Organism: Spiractinospora alimapuensis (Prokaryotes > Bacteria > Actinomycetota > Spiractinospora)
Genes are placed on KEGG's reference pathway by orthology. The organism may not use every step.
Class: Metabolism > Metabolism of cofactors and vitamins

[Thiamine biosynthesis, prokaryotes, AIR (+ DXP/glycine) => TMP/TPP (module M00895, partly present)]
(1) Sulfur-carrier protein => Adenylyl-[sulfur-carrier protein]. Reaction R07459. No gene is listed for this step.
(2) Adenylyl-[sulfur-carrier protein] => Thiocarboxy-[sulfur-carrier protein]. [Enzyme]-S-sulfanylcysteine + Adenylyl-[sulfur-carrier protein] + Reduced acceptor <=> AMP + Thiocarboxy-[sulfur-carrier protein] + [Enzyme]-cysteine + Acceptor (R07461, EC 2.8.1.4). Catalysed by tRNA uracil 4-sulfurtransferase: thiI (J4H86_05430).
(3) New starting compound: Glycine => Iminoglycine. Glycine + Oxygen <=> Iminoglycine + Hydrogen peroxide (R07463, EC 1.4.3.19). Catalysed by glycine oxidase: thiO (J4H86_05385).
(4) 1-Deoxy-D-xylulose 5-phosphate + Iminoglycine + Thiocarboxy-[sulfur-carrier protein] => 2-[(2R,5Z)-2-Carboxy-4-methylthiazol-5(2H)-ylidene]ethyl phosphate. 1-Deoxy-D-xylulose 5-phosphate + Iminoglycine + Thiocarboxy-[sulfur-carrier protein] <=> 2-[(2R,5Z)-2-Carboxy-4-methylthiazol-5(2H)-ylidene]ethyl phosphate + Sulfur-carrier protein + 2 H2O (R10247, EC 2.8.1.10). Catalysed by thiazole synthase: J4H86_05395.
(5) 2-[(2R,5Z)-2-Carboxy-4-methylthiazol-5(2H)-ylidene]ethyl phosphate => 2-(2-Carboxy-4-methylthiazol-5-yl)ethyl phosphate. Reaction R09977. No gene is listed for this step.
(6) New starting compound: Aminoimidazole ribotide => 4-Amino-2-methyl-5-(phosphooxymethyl)pyrimidine. Aminoimidazole ribotide + S-Adenosyl-L-methionine <=> 4-Amino-2-methyl-5-(phosphooxymethyl)pyrimidine + 5'-Deoxyadenosine + L-Methionine + Formate + CO (R03472, EC 4.1.99.17). Catalysed by phosphomethylpyrimidine synthase: thiC (J4H86_10830).
(7) 4-Amino-2-methyl-5-(phosphooxymethyl)pyrimidine => 4-Amino-5-hydroxymethyl-2-methylpyrimidine diphosphate. ATP + 4-Amino-2-methyl-5-(phosphooxymethyl)pyrimidine <=> ADP + 4-Amino-5-hydroxymethyl-2-methylpyrimidine diphosphate (R04509, EC 2.7.4.7). Catalysed by hydroxymethylpyrimidine/phosphomethylpyrimidine kinase: thiD (J4H86_09705).
(8) 4-Amino-5-hydroxymethyl-2-methylpyrimidine diphosphate + 2-(2-Carboxy-4-methylthiazol-5-yl)ethyl phosphate => Thiamin monophosphate. 4-Amino-5-hydroxymethyl-2-methylpyrimidine diphosphate + 2-(2-Carboxy-4-methylthiazol-5-yl)ethyl phosphate <=> Thiamin monophosphate + Diphosphate + CO2 (R10712, EC 2.5.1.3). Catalysed by thiamine-phosphate pyrophosphorylase: J4H86_05375.
(9) Thiamin monophosphate => Thiamin diphosphate. ATP + Thiamin monophosphate <=> ADP + Thiamin diphosphate (R00617, EC 2.7.4.16). Catalysed by thiamine-monophosphate kinase: J4H86_23235.

[Thiamine salvage pathway, HMP/HET => TMP (module M00899, partly present)]
(1) 5-(2-Hydroxyethyl)-4-methylthiazole => 4-Methyl-5-(2-phosphooxyethyl)thiazole. Reaction R04448. No gene is listed for this step.
(2) New starting compound: 4-Amino-5-hydroxymethyl-2-methylpyrimidine => 4-Amino-2-methyl-5-(phosphooxymethyl)pyrimidine. ATP + 4-Amino-5-hydroxymethyl-2-methylpyrimidine <=> ADP + 4-Amino-2-methyl-5-(phosphooxymethyl)pyrimidine (R03471, EC 2.7.1.49). Catalysed by hydroxymethylpyrimidine/phosphomethylpyrimidine kinase: thiD.
(3) 4-Amino-2-methyl-5-(phosphooxymethyl)pyrimidine => 4-Amino-5-hydroxymethyl-2-methylpyrimidine diphosphate. Reaction R04509 (thiD), as in step 7 of module M00895.
(4) 4-Amino-5-hydroxymethyl-2-methylpyrimidine diphosphate + 4-Methyl-5-(2-phosphooxyethyl)thiazole => Thiamin monophosphate. 4-Amino-5-hydroxymethyl-2-methylpyrimidine diphosphate + 4-Methyl-5-(2-phosphooxyethyl)thiazole <=> Diphosphate + Thiamin monophosphate (R03223, EC 2.5.1.3). Catalysed by thiamine-phosphate pyrophosphorylase: J4H86_05375.

[Further reactions]
* Thiamin monophosphate => Thiamine. Thiamin monophosphate + H2O <=> Thiamine + Orthophosphate (R02135, EC 3.1.3.1, 3.1.3.100). Catalysed by alkaline phosphatase: J4H86_02140; ribosome biogenesis GTPase / thiamine phosphate phosphatase: rsgA (J4H86_10760).
* Thiamin diphosphate => Thiamin monophosphate. Thiamin diphosphate + H2O <=> Thiamin monophosphate + Orthophosphate (R00615, EC 3.6.1.-). Catalysed by ribosome biogenesis GTPase / thiamine phosphate phosphatase: rsgA.
* Thiamin diphosphate => Thiamin triphosphate. Thiamin diphosphate + ADP <=> Thiamin triphosphate + AMP (R11319, EC 2.7.4.3). Catalysed by adenylate kinase: J4H86_19750.
* Thiamine => 4-Amino-5-hydroxymethyl-2-methylpyrimidine + 5-(2-Hydroxyethyl)-4-methylthiazole. Thiamine + H2O <=> 4-Amino-5-hydroxymethyl-2-methylpyrimidine + 5-(2-Hydroxyethyl)-4-methylthiazole + H+ (R02133, EC 3.5.99.2). Catalysed by thiaminase (transcriptional activator TenA): tenA (J4H86_02190).
* 4-Amino-5-aminomethyl-2-methylpyrimidine => 4-Amino-5-hydroxymethyl-2-methylpyrimidine. 4-Amino-5-aminomethyl-2-methylpyrimidine + H2O <=> 4-Amino-5-hydroxymethyl-2-methylpyrimidine + Ammonia (R09993, EC 3.5.99.2). Catalysed by thiaminase (transcriptional activator TenA): tenA.
* D-Glyceraldehyde 3-phosphate + Pyruvate => 1-Deoxy-D-xylulose 5-phosphate. Pyruvate + D-Glyceraldehyde 3-phosphate <=> 1-Deoxy-D-xylulose 5-phosphate + CO2 (R05636, EC 2.2.1.7). Catalysed by 1-deoxy-D-xylulose-5-phosphate synthase: J4H86_00640.
* [Enzyme]-cysteine + L-Cysteine => [Enzyme]-S-sulfanylcysteine. [Enzyme]-cysteine + L-Cysteine <=> [Enzyme]-S-sulfanylcysteine + L-Alanine (R07460, EC 2.8.1.7). Catalysed by cysteine desulfurase: J4H86_22980.
